Pathway: Folate biosynthesis - Luteimonas yindakuii
KEGG pathway lus00790
Organism: Luteimonas yindakuii (Prokaryotes > Bacteria > other Gammaproteobacteria > Luteimonas)
Genes are placed on KEGG's reference pathway by orthology. The organism may not use every step.
Class: Metabolism > Metabolism of cofactors and vitamins

## Tetrahydrofolate biosynthesis, GTP => THF (module M00126, complete in this genome)
(1) GTP => Formamidopyrimidine nucleoside triphosphate. GTP + H2O <=> Formamidopyrimidine nucleoside triphosphate (R00428, EC 3.5.4.16). Catalysed by GTP cyclohydrolase IA: folE (E5843_00840); GTP cyclohydrolase IB: E5843_08675.
(2) Formamidopyrimidine nucleoside triphosphate => 2,5-Diaminopyrimidine nucleoside triphosphate. Formamidopyrimidine nucleoside triphosphate + H2O <=> 2,5-Diaminopyrimidine nucleoside triphosphate + Formate (R05046, EC 3.5.4.16). Catalysed by GTP cyclohydrolase IA: folE; GTP cyclohydrolase IB: E5843_08675.
(3) 2,5-Diaminopyrimidine nucleoside triphosphate <=> 2,5-Diamino-6-(5'-triphosphoryl-3',4'-trihydroxy-2'-oxopentyl)-amino-4-oxopyrimidine (R05048, EC 3.5.4.16). Catalysed by GTP cyclohydrolase IA: folE; GTP cyclohydrolase IB: E5843_08675.
(4) 2,5-Diamino-6-(5'-triphosphoryl-3',4'-trihydroxy-2'-oxopentyl)-amino-4-oxopyrimidine => 7,8-Dihydroneopterin 3'-triphosphate. 7,8-Dihydroneopterin 3'-triphosphate + H2O <=> 2,5-Diamino-6-(5'-triphosphoryl-3',4'-trihydroxy-2'-oxopentyl)-amino-4-oxopyrimidine (R04639, EC 3.5.4.16). Catalysed by GTP cyclohydrolase IA: folE; GTP cyclohydrolase IB: E5843_08675.
(5) 7,8-Dihydroneopterin 3'-triphosphate => Dihydroneopterin phosphate. Reaction R04638. No gene is listed for this step.
(6) Dihydroneopterin phosphate => 7,8-Dihydroneopterin. Reaction R04621. No gene is listed for this step.
Alternative to steps 5-6: 7,8-Dihydroneopterin 3'-triphosphate => 7,8-Dihydroneopterin. 7,8-Dihydroneopterin 3'-triphosphate + 3 H2O <=> 7,8-Dihydroneopterin + 3 Orthophosphate (R04620, EC 3.1.3.1). Catalysed by alkaline phosphatase: E5843_01125, E5843_05080.
(7) 7,8-Dihydroneopterin => 6-(Hydroxymethyl)-7,8-dihydropterin. 7,8-Dihydroneopterin <=> Glycolaldehyde + 6-(Hydroxymethyl)-7,8-dihydropterin (R03504, EC 4.1.2.25). Catalysed by 7,8-dihydroneopterin aldolase/epimerase/oxygenase: folB (E5843_01510).
(8) 6-(Hydroxymethyl)-7,8-dihydropterin => 6-Hydroxymethyl-7,8-dihydropterin diphosphate. ATP + 6-(Hydroxymethyl)-7,8-dihydropterin <=> AMP + 6-Hydroxymethyl-7,8-dihydropterin diphosphate (R03503, EC 2.7.6.3). Catalysed by 2-amino-4-hydroxy-6-hydroxymethyldihydropteridine diphosphokinase: folK (E5843_09610), folK (E5843_01520).
(9) From the product of step 7: 6-(Hydroxymethyl)-7,8-dihydropterin => Dihydropteroate. 6-(Hydroxymethyl)-7,8-dihydropterin + 4-Aminobenzoate <=> Dihydropteroate + H2O (R03066, EC 2.5.1.15). Catalysed by dihydropteroate synthase: folP (E5843_05270).
(10) From the product of step 8: 6-Hydroxymethyl-7,8-dihydropterin diphosphate => Dihydropteroate. 6-Hydroxymethyl-7,8-dihydropterin diphosphate + 4-Aminobenzoate <=> Diphosphate + Dihydropteroate (R03067, EC 2.5.1.15). Catalysed by dihydropteroate synthase: folP.
(11) Dihydropteroate => Dihydrofolate. ATP + Dihydropteroate + L-Glutamate <=> ADP + Orthophosphate + Dihydrofolate (R02237, EC 6.3.2.12, 6.3.2.17). Catalysed by dihydrofolate synthase / folylpolyglutamate synthase: folC (E5843_11180).
(12) Dihydrofolate <=> Tetrahydrofolate. Tetrahydrofolate + NAD+ <=> Dihydrofolate + NADH + H+ (R00936, EC 1.5.1.3). Catalysed by dihydrofolate reductase: E5843_11850. Alternatively: Tetrahydrofolate + NADP+ <=> Dihydrofolate + NADPH + H+ (R00939, EC 1.5.1.3). Catalysed by dihydrofolate reductase: E5843_11850.

## PreQ1 biosynthesis, GTP => 7-Aminomethyl-7-deazaguanine (module M00988, complete in this genome)
(1) GTP => Formamidopyrimidine nucleoside triphosphate. Reaction R00428 (folE, E5843_08675), as in step 1 of module M00126.
(2) Formamidopyrimidine nucleoside triphosphate => 2,5-Diaminopyrimidine nucleoside triphosphate. Reaction R05046 (folE, E5843_08675), as in step 2 of module M00126.
(3) 2,5-Diaminopyrimidine nucleoside triphosphate => 2,5-Diamino-6-(5'-triphosphoryl-3',4'-trihydroxy-2'-oxopentyl)-amino-4-oxopyrimidine. Reaction R05048 (folE, E5843_08675), as in step 3 of module M00126.
(4) 2,5-Diamino-6-(5'-triphosphoryl-3',4'-trihydroxy-2'-oxopentyl)-amino-4-oxopyrimidine => 7,8-Dihydroneopterin 3'-triphosphate. Reaction R04639 (folE, E5843_08675), as in step 4 of module M00126.
(5) 7,8-Dihydroneopterin 3'-triphosphate => 6-Carboxy-5,6,7,8-tetrahydropterin. 7,8-Dihydroneopterin 3'-triphosphate + H2O <=> 6-Carboxy-5,6,7,8-tetrahydropterin + Acetaldehyde + Triphosphate (R09959, EC 4.1.2.50). Catalysed by 6-pyruvoyltetrahydropterin/6-carboxytetrahydropterin synthase: queD (E5843_02735).
(6) 6-Carboxy-5,6,7,8-tetrahydropterin => 7-Carboxy-7-carbaguanine. 6-Carboxy-5,6,7,8-tetrahydropterin <=> 7-Carboxy-7-carbaguanine + Ammonia (R10002, EC 4.3.99.3). Catalysed by 7-carboxy-7-deazaguanine synthase: queE (E5843_12220).
(7) 7-Carboxy-7-carbaguanine => 7-Cyano-7-carbaguanine. 2 ATP + Ammonia + 7-Carboxy-7-carbaguanine <=> 2 AMP + 2 Diphosphate + 7-Cyano-7-carbaguanine (R09978, EC 6.3.4.20). Catalysed by 7-cyano-7-deazaguanine synthase: queC (E5843_12215).
(8) 7-Cyano-7-carbaguanine => 7-Aminomethyl-7-carbaguanine. 7-Aminomethyl-7-carbaguanine + 2 NADP+ <=> 7-Cyano-7-carbaguanine + 2 NADPH + 2 H+ (R07605, EC 1.7.1.13). Catalysed by 7-cyano-7-deazaguanine reductase: queF (E5843_00230).

## Molybdenum cofactor biosynthesis, GTP => molybdenum cofactor (module M00880, complete in this genome)
(1) GTP => (8S)-3',8-Cyclo-7,8-dihydroguanosine 5'-triphosphate. GTP + S-Adenosyl-L-methionine + Reduced acceptor <=> (8S)-3',8-Cyclo-7,8-dihydroguanosine 5'-triphosphate + 5'-Deoxyadenosine + L-Methionine + Acceptor (R09394, EC 4.1.99.22). Catalysed by GTP 3',8-cyclase: moaA (E5843_10520).
(2) (8S)-3',8-Cyclo-7,8-dihydroguanosine 5'-triphosphate => Precursor Z. (8S)-3',8-Cyclo-7,8-dihydroguanosine 5'-triphosphate + H2O <=> Precursor Z + Diphosphate (R11372, EC 4.6.1.17). Catalysed by cyclic pyranopterin monophosphate synthase: moaC (E5843_10515).
(3) Precursor Z => Molybdopterin. Precursor Z + 2 Thiocarboxy-[sulfur-carrier protein] <=> Molybdopterin + 2 Sulfur-carrier protein (R09395, EC 2.8.1.12). Catalysed by molybdopterin synthase catalytic subunit: E5843_10505.
(4) Molybdopterin => Adenylated molybdopterin. ATP + Molybdopterin <=> Diphosphate + Adenylated molybdopterin (R09726, EC 2.7.7.75). Catalysed by molybdopterin adenylyltransferase: moaB (E5843_11570).
(5) Adenylated molybdopterin => Molybdoenzyme molybdenum cofactor. Adenylated molybdopterin + Molybdate <=> Molybdoenzyme molybdenum cofactor + AMP + H2O (R09735, EC 2.10.1.1). Catalysed by molybdopterin molybdotransferase: E5843_07470.

## Further reactions
GTP => 2,5-Diamino-6-(5-phospho-D-ribosylamino)pyrimidin-4(3H)-one. GTP + 4 H2O <=> Formate + 2,5-Diamino-6-(5-phospho-D-ribosylamino)pyrimidin-4(3H)-one + 2 Orthophosphate (R00425, EC 3.5.4.25). Catalysed by 3,4-dihydroxy 2-butanone 4-phosphate synthase / GTP cyclohydrolase II: ribB (E5843_12640).
7,8-Dihydroneopterin 3'-triphosphate => 6-Pyruvoyltetrahydropterin. 7,8-Dihydroneopterin 3'-triphosphate <=> 6-Pyruvoyltetrahydropterin + Triphosphate (R04286, EC 4.2.3.12). Catalysed by 6-pyruvoyltetrahydropterin/6-carboxytetrahydropterin synthase: queD.
7,8-Dihydroneopterin => 7,8-Dihydroxanthopterin. 7,8-Dihydroneopterin + Oxygen <=> 7,8-Dihydroxanthopterin + Formate + Glycolaldehyde (R11037, EC 1.13.11.81). Catalysed by 7,8-dihydroneopterin aldolase/epimerase/oxygenase: folB.
7,8-Dihydroneopterin <=> 7,8-Dihydromonapterin (R11073, EC 5.1.99.8). Catalysed by 7,8-dihydroneopterin aldolase/epimerase/oxygenase: folB.
Dihydrofolate <=> Folate. Dihydrofolate + NAD+ <=> Folate + NADH + H+ (R02235, EC 1.5.1.3). Catalysed by dihydrofolate reductase: E5843_11850.
Folate => Tetrahydrofolate. Tetrahydrofolate + 2 NAD+ <=> Folate + 2 NADH + 2 H+ (R00937, EC 1.5.1.3). Catalysed by dihydrofolate reductase: E5843_11850.
Tetrahydrofolate <=> THF-L-glutamate. ATP + Tetrahydrofolate + L-Glutamate <=> ADP + Orthophosphate + THF-L-glutamate (R00942, EC 6.3.2.17). Catalysed by dihydrofolate synthase / folylpolyglutamate synthase: folC.
Folate => Tetrahydrofolate. Tetrahydrofolate + 2 NADP+ <=> Folate + 2 NADPH + 2 H+ (R00940, EC 1.5.1.3). Catalysed by dihydrofolate reductase: E5843_11850.
Dihydrofolate <=> Folate. Dihydrofolate + NADP+ <=> Folate + NADPH + H+ (R02236, EC 1.5.1.3). Catalysed by dihydrofolate reductase: E5843_11850.
Tetrahydrobiopterin => 4a-Hydroxytetrahydrobiopterin. L-Phenylalanine + Tetrahydrobiopterin + Oxygen <=> L-Tyrosine + 4a-Hydroxytetrahydrobiopterin (R07211, EC 1.14.16.1). Catalysed by phenylalanine-4-hydroxylase: E5843_00535.
4a-Hydroxytetrahydrobiopterin => Dihydrobiopterin. 4a-Hydroxytetrahydrobiopterin <=> Dihydrobiopterin + H2O (R04734, EC 4.2.1.96). Catalysed by 4a-hydroxytetrahydrobiopterin dehydratase: E5843_07330.
7,8-Dihydrobiopterin => Tetrahydrobiopterin. Tetrahydrobiopterin + NADP+ <=> 7,8-Dihydrobiopterin + NADPH + H+ (R11765, EC 1.5.1.3, 1.5.1.33). Catalysed by dihydrofolate reductase: E5843_11850; pteridine reductase: E5843_01530.
Biopterin => Tetrahydrobiopterin. Tetrahydrobiopterin + 2 NADP+ <=> Biopterin + 2 NADPH + 2 H+ (R01812, EC 1.5.1.33). Catalysed by pteridine reductase: E5843_01530.
Biopterin => 7,8-Dihydrobiopterin. 7,8-Dihydrobiopterin + NADP+ <=> Biopterin + NADPH + H+ (R12644, EC 1.5.1.33). Catalysed by pteridine reductase: E5843_01530.
Chorismate => 4-Amino-4-deoxychorismate. Chorismate + 2 L-Glutamine + H2O <=> 4-Amino-4-deoxychorismate + 2 L-Glutamate + Ammonia (R12939, EC 2.6.1.123). Catalysed by 4-amino-4-deoxychorismate synthase (2-amino-4-deoxychorismate-forming) component I: E5843_10395.
THF-polyglutamate <=> THF-polyglutamate. ATP + THF-polyglutamate(n) + L-Glutamate <=> ADP + Orthophosphate + THF-polyglutamate(n+1) (R04241, EC 6.3.2.17). Catalysed by dihydrofolate synthase / folylpolyglutamate synthase: folC.

## Compounds on the reference map, across all species
GTP; Tetrahydrofolate; 5-Phospho-alpha-D-ribose 1-diphosphate; 4-Hydroxybenzoate; Chorismate; Glycolaldehyde; Dihydrobiopterin; Tetrahydrobiopterin; Dihydrofolate; Folate; 4-Aminobenzoate; Sepiapterin; Dihydropteroate; 5,6,7,8-Tetrahydromethanopterin; 6-(Hydroxymethyl)-7,8-dihydropterin; 2,5-Diamino-6-(5-phospho-D-ribosylamino)pyrimidin-4(3H)-one; Pyrimidodiazepine; 7,8-Dihydrobiopterin; THF-polyglutamate; 6-Pyruvoyltetrahydropterin; 6-Lactoyl-5,6,7,8-tetrahydropterin; 6-Hydroxymethyl-7,8-dihydropterin diphosphate; 7,8-Dihydroneopterin; 7,8-Dihydroneopterin 3'-triphosphate; Formamidopyrimidine nucleoside triphosphate; 2,5-Diaminopyrimidine nucleoside triphosphate; Molybdopterin; Dihydroneopterin phosphate; Neopterin; 7,8-Dihydromethanopterin; 2,5-Diamino-6-(5'-triphosphoryl-3',4'-trihydroxy-2'-oxopentyl)-amino-4-oxopyrimidine; Biopterin; THF-L-glutamate; 4-Amino-4-deoxychorismate; 4a-Hydroxytetrahydrobiopterin; 7-Cyano-7-carbaguanine; 7-Aminomethyl-7-carbaguanine; Molybdoenzyme molybdenum cofactor; Precursor Z; Tetrahydrosarcinapterin; Adenylated molybdopterin; Guanylyl molybdenum cofactor; 6-Carboxy-5,6,7,8-tetrahydropterin; 7-Carboxy-7-carbaguanine; L-threo-Tetrahydrobiopterin; 4-(beta-D-Ribofuranosyl)aniline 5'-phosphate; N-[(7,8-Dihydropterin-6-yl)methyl]-4-(beta-D-ribofuranosyl)aniline 5'-phosphate; 7,8-Dihydroneopterin 2'-phosphate; 7,8-Dihydroneopterin 2',3'-cyclic phosphate; 5,6,7,8-Tetrahydromonapterin; 7,8-Dihydromonapterin; 7,8-Dihydroxanthopterin; 7,8-Dihydromonapterin 3'-triphosphate; 4-(beta-D-Ribofuranosyl)phenol 5'-phosphate; (8S)-3',8-Cyclo-7,8-dihydroguanosine 5'-triphosphate; Cytidylyl molybdenum cofactor; Thio-molybdenum cofactor; 6-(1'-Hydroxy-2'-oxopropyl)-tetrahydropterin

## Modules complete in this genome
Tetrahydrofolate biosynthesis, GTP => THF (M00126)
Molybdenum cofactor biosynthesis, GTP => molybdenum cofactor (M00880)
PreQ1 biosynthesis, GTP => 7-Aminomethyl-7-deazaguanine (M00988)

## Related pathways
Purine metabolism; Benzoate degradation; Phenylalanine, tyrosine and tryptophan biosynthesis; One carbon pool by folate; Methane metabolism
